Organism: Paracoccus contaminans. Proteins placed by automatic annotation (unreviewed entries).

Sub-pathway: (S)-tetrahydrodipicolinate from L-aspartate
Step 1 of 4: aspartate kinase (EC 2.7.2.4). Genes: B0A89_03500 (A0A1W6CVI0)
  L-aspartate + ATP = 4-phospho-L-aspartate + ADP [RHEA:23776]
Step 2 of 4: aspartate-semialdehyde dehydrogenase (EC 1.2.1.11). Genes: asd (B0A89_05970, A0A1W6CWJ4)
  L-aspartate 4-semialdehyde + phosphate + NADP(+) = 4-phospho-L-aspartate + NADPH + H(+) [RHEA:24284]
Step 3 of 4: 4-hydroxy-tetrahydrodipicolinate synthase (EC 4.3.3.7). Genes: dapA (B0A89_03040, A0A1W6D0S5)
  L-aspartate 4-semialdehyde + pyruvate = (2S,4S)-4-hydroxy-2,3,4,5-tetrahydrodipicolinate + H2O + H(+) [RHEA:34171]
Step 4 of 4: 4-hydroxy-tetrahydrodipicolinate reductase (EC 1.17.1.8). Genes: dapB (B0A89_04600, A0A1W6CVZ2)
  (S)-2,3,4,5-tetrahydrodipicolinate + NAD(+) + H2O = (2S,4S)-4-hydroxy-2,3,4,5-tetrahydrodipicolinate + NADH + H(+) [RHEA:35323]
  (S)-2,3,4,5-tetrahydrodipicolinate + NADP(+) + H2O = (2S,4S)-4-hydroxy-2,3,4,5-tetrahydrodipicolinate + NADPH + H(+) [RHEA:35331]

Sub-pathway: LL-2,6-diaminopimelate from (S)-tetrahydrodipicolinate (succinylase route)
Step 1 of 3: 2,3,4,5-tetrahydropyridine-2,6-dicarboxylate N-succinyltransferase (EC 2.3.1.117). Genes: dapD (B0A89_07235, A0A1W6CX63)
  (S)-2,3,4,5-tetrahydrodipicolinate + succinyl-CoA + H2O = (S)-2-succinylamino-6-oxoheptanedioate + CoA [RHEA:17325]
Step 3 of 3: succinyl-diaminopimelate desuccinylase (EC 3.5.1.18). Genes: B0A89_07030 (A0A1W6CXB7), dapE (B0A89_08770, A0A1W6D125)
  N-succinyl-(2S,6S)-2,6-diaminopimelate + H2O = (2S,6S)-2,6-diaminopimelate + succinate [RHEA:22608]

Sub-pathway: DL-2,6-diaminopimelate from LL-2,6-diaminopimelate
Step 1 of 1: diaminopimelate epimerase (EC 5.1.1.7). Genes: dapF (B0A89_06485, A0A1W6CWT6)
  (2S,6S)-2,6-diaminopimelate = meso-2,6-diaminopimelate [RHEA:15393]

Sub-pathway: L-lysine from DL-2,6-diaminopimelate
Step 1 of 1: diaminopimelate decarboxylase (EC 4.1.1.20). Genes: lysA (B0A89_03300, A0A1W6CVB6)
  meso-2,6-diaminopimelate + H(+) = L-lysine + CO2 [RHEA:15101]

Pathway: L-lysine biosynthesis via DAP pathway (amino-acid biosynthesis) in Paracoccus contaminans.
